Organism: Methanohalophilus euhalobius. Proteins placed by automatic annotation (unreviewed entries).

Sub-pathway: L-threonine from L-aspartate
Step 1 of 5: aspartate kinase (EC 2.7.2.4). Genes: SAMN06295989_10567 (A0A285FYM3)
  L-aspartate + ATP = 4-phospho-L-aspartate + ADP [RHEA:23776]
Step 2 of 5: aspartate-semialdehyde dehydrogenase (EC 1.2.1.11). Genes: asd (SAMN06295989_1012, A0A285EML6)
  L-aspartate 4-semialdehyde + phosphate + NADP(+) = 4-phospho-L-aspartate + NADPH + H(+) [RHEA:24284]
Step 5 of 5: threonine synthase (EC 4.2.3.1). Genes: SAMN06295989_10912 (A0A285G904)
  O-phospho-L-homoserine + H2O = L-threonine + phosphate [RHEA:10840]

Not placed at a step:
Other members. Genes: SAMN06295989_10429 (A0A285FTB5)

Pathway: L-threonine biosynthesis (amino-acid biosynthesis) in Methanohalophilus euhalobius.
